Organism: Rattus norvegicus

Inferred computationally, by protein orthology, from the curated human pathway; names of forms and residue numbers follow that pathway's proteins.

Steps:

Step 1: DEK binds TFAP2A homodimers
Reaction: TFAP2A homodimer + DEK => DEK:TFAP2A homodimer
Compartment: nucleoplasm
Where:
  TFAP2A homodimer = complex of 2 TFAP2A
  DEK:TFAP2A homodimer = complex of TFAP2A homodimer, DEK
Evidence (PubMed): 12595566
Follows, from another pathway: AP-2 (TFAP2) transcription factors form homo- and heterodimers

Members (sub-pathways included) (22): Atad2, B2RYE9, Cga, Cited1, Cited2, Cited4, Crebbp, Dek, Ep300, Esr1, Kctd1, Kdm5b, Lhb, Myc, Npm1, Sumo1, Tfap2a, Tfap2b, Tfap2c, Tfap2e, Ube2i, Wwox

These steps make up the pathway: Transcriptional regulation by the AP-2 (TFAP2) family of transcription factors
Reactome R-RNO-8864260; GO: regulation of transcription by RNA polymerase II (GO:0006357)

Parent pathway: Generic Transcription Pathway
Child pathways:
- TFAP2 (AP-2) family regulates transcription of cell cycle factors
- Activation of the TFAP2 (AP-2) family of transcription factors
- TFAP2 (AP-2) family regulates transcription of growth factors and their receptors
- Negative regulation of activity of TFAP2 (AP-2) family transcription factors
- TFAP2A acts as a transcriptional repressor during retinoic acid induced cell differentiation

Evidence (PubMed): 12586840, 21084835, 22371483, 11694877, 11744733, 21375726, 26832794, 15870067, 2010091, 19798054, 19115315, 8895516, 16420676, 24835590, 15475956, 14744778, 9850080, 22735262, 23382213, 9162057, 12072434, 24469049, 10648798, 8988173, 9687504, 20805990, 1998122, 9182571, 7891714, 25114211, 10497269